EMBL GEMs Deinococcus gobiensis I 0, a genome-scale metabolic model of Deinococcus gobiensis I 0: subsystems with one or two reactions
The model file names no subsystems; reactions are grouped by the subsystem or pathway that their identifiers have in BiGG, VMH, KEGG or MetaCyc, so a group may be only a fragment of its pathway.

1. 3-oxoadipyl-CoA thiolase, EC 2.3.1.174
   CoA + 3-Oxoadipyl-CoA → Acetyl-CoA + Succinyl-CoA  (cytosol)
   Genes: WP_014684616.1 or WP_043800795.1
Subsystem: Benzoate degradation

1. Phosphoacetylglucosamine mutase, EC 5.4.2.3
   N-Acetyl-D-glucosamine 6-phosphate ⇌ N-Acetyl-D-glucosamine 1-phosphate  (cytosol)
   Genes: WP_014695668.1
Subsystem: Aminosugars metabolism

1. Adenylate kinase (d form)
   DAMP + DATP ⇌ 2 DADP  (cytosol)
   Genes: WP_014685977.1
2. Sulfate adenylyltransferase, EC 2.7.7.4
   ATP + H+ + Sulfate → Adenosine 5'-phosphosulfate + Diphosphate  (cytosol)
   Genes: WP_043801747.1
Subsystem: Nucleotides

1. Phosphoribosylaminoimidazole carboxylase, EC 4.1.1.21
   5-amino-1-(5-phospho-D-ribosyl)imidazole + CO2 ⇌ 5-amino-1-(5-phospho-D-ribosyl)imidazole-4-carboxylate + H+  (cytosol)
   Genes: WP_043802488.1 and WP_050920919.1
Subsystem: IMP Biosynthesis

1. Pyruvate dehydrogenase (dihydrolipoamide dehydrogenase) reversible, EC 1.8.1.4
   NAD+ + Dihydrolipoamide → H+ + NADH + Lipoamide  (cytosol)
   Genes: WP_014683620.1 or WP_014683768.1
2. Oxoglutarate dehydrogenase (lipoamide), EC 1.2.4.2
   2-Oxoglutarate + H+ + Lipoamide ⇌ CO2 + S Succinyldihydrolipoamide  (cytosol)
   Genes: WP_014683527.1
Subsystem: TCA cycle

1. Alcohol dehydrogenase  glycerol  NADP, EC 1.1.1.72
   D-Glyceraldehyde + H+ + NADPH → Glycerol + NADP+  (cytosol)
   Genes: WP_014684901.1 or WP_014686262.1
2. Dihydroxyacetone kinase, EC 2.7.1.29
   ATP + Dihydroxyacetone → ADP + Dihydroxyacetone phosphate + H+  (cytosol)
   Genes: WP_014695765.1
Subsystem: Glycerolipid metabolism

1. Aldehyde dehydrogenase  formaldehyde  NAD, EC 1.2.1.46
   Formaldehyde + H2O + NAD+ → Formate + 2 H+ + NADH  (cytosol)
   Genes: WP_014686408.1
Subsystem: Redox Metabolism

1. S-adenosylmethione:2-demthylmenaquinone methyltransferase (menaquinone 8)
   2-Demethylmenaquinone 8 + S-Adenosyl-L-methionine + H+ → S-Adenosyl-L-homocysteine + Menaquinol 8  (cytosol)
   Genes: WP_043802931.1
Subsystem: Ubiquinone Biosynthesis

1. B alanine pyruvate aminotransferase, EC 2.6.1.18
   Beta-Alanine + Pyruvate ⇌ L-Alanine + Malonate semialdehyde  (cytosol)
Subsystem: beta-Alanine metabolism

1. Beta-glucosidase, EC 3.2.1.74
   H2O + Cellobiose → 2 D-Glucose  (cytosol)
   Genes: WP_014683953.1
2. Alpha glucosidase, EC 3.2.1.20
   H2O + Maltose → 2 D-Glucose  (cytosol)
   Genes: WP_014683984.1 or WP_014684908.1 or WP_085961054.1
Subsystem: Starch and sucrose metabolism

1. Choline dehydrogenase  FAD dependent, EC 1.1.99.1
   Choline + FAD → Betaine aldehyde + FADH2  (cytosol)
   Genes: WP_014685544.1
Subsystem: Other function

1. Cyanate transport via proton symport
   Cyanate [extracellular space] + H+ [extracellular space] → Cyanate [cytosol] + H+ [cytosol]
2. 3-hydroxycinnamic acid transport via proton symport, reversible
   3-hydroxycinnamic acid [extracellular space] + H+ [extracellular space] ⇌ 3-hydroxycinnamic acid [cytosol] + H+ [cytosol]
Subsystem: Putative Transporters

1. Dihydroneopterin aldolase
   Dihydroneopterin → Glycolaldehyde + 2 Amino 4 hydroxy 6 hydroxymethyl 7 8 dihydropteridine  (cytosol)
   Genes: WP_014686210.1
Subsystem: Folate biosynthesis

1. DHORD3, EC 1.3.3.1
   (S)-Dihydroorotate + Menaquinone 6 ⇌ Orotate + Menaquinol 6  (cytosol)
   Genes: WP_014684575.1
Subsystem: UTP/CTP de novo Synthesis

1. GTP cyclohydrolase II
   GTP + 3 H2O → Formate + 2 H+ + Diphosphate + 2 5 Diamino 6 hydroxy 4 5 phosphoribosylamino pyrimidine  (cytosol)
   Genes: WP_014683573.1
2. Diaminohydroxyphosphoribosylaminopyrimidine deaminase
   H+ + H2O + 2 5 Diamino 6 hydroxy 4 5 phosphoribosylamino pyrimidine → 5-Amino-6-(5'-phosphoribosylamino)uracil + Ammonium  (cytosol)
   Genes: WP_014683571.1
Subsystem: Riboflavin metabolism

1. Dihydrouracil dehydrogenase (NADP), EC 1.3.1.2
   5,6-dihydrouracil + NADP+ ⇌ H+ + NADPH + Uracil  (cytosol)
   Genes: WP_014684049.1
Subsystem: Pyrimidine catabolism

1. Fatty acid biosynthesis (n-C20:0)
   3 H+ + Malonyl-[acyl-carrier protein] + 2 NADPH + Octadecanoyl-ACP (n-C18:0ACP) → Acyl carrier protein + CO2 + H2O + 2 NADP+ + Eicosanoyl-ACP (n-C20:0)  (cytosol)
Subsystem: Fatty acid synthesis

1. D Fructose 1 phosphate D glyceraldehyde 3 phosphate lyase, EC 4.1.2.13
   D-Fructose 1-phosphate ⇌ Dihydroxyacetone phosphate + D-Glyceraldehyde  (cytosol)
   Genes: WP_014683839.1
2. D sorbitol dehydrogenase  D fructose producing, EC 1.1.1.15
   NAD+ + D-Sorbitol → D-Fructose + H+ + NADH  (cytosol)
   Genes: WP_014685872.1
Subsystem: Fructose and mannose metabolism

1. GADktpp, EC 1.1.99.3
   FAD [cytosol] + D-Gluconate [periplasm] ⇌ FADH2 [cytosol] + 2-Dehydro-D-gluconate [periplasm]
   Genes: WP_014686440.1 and WP_014686441.1
Subsystem: Glycolysis

1. Glycine cleavage complex, EC 2.1.2.10
   5,6,7,8-Tetrahydrofolate + S Aminomethyldihydrolipoylprotein → 5,10-Methylenetetrahydrofolate + Ammonium + Dihydrolipolprotein  (cytosol)
   Genes: WP_014683893.1
Subsystem: One carbon pool by folate

1. Glucan hydrolysis by beta-1,4- and beta-1,3 glucosidase
   3 H2O + Beta-1,3/1,4-glucan (Barley, n=4, Glc beta1->3,4 Glc) → 4 D-Glucose  (cytosol)
   Genes: WP_014683953.1 or WP_014695684.1
2. Glucan hydrolysis by beta-1,4- and beta-1,3 glucosidase
   5 H2O + Beta-1,3/1,4-glucan (Barley, n=6, Glc beta1->3,4 Glc) → 6 D-Glucose  (cytosol)
   Genes: WP_014683953.1 or WP_014695684.1
Subsystem: Glucan Metabolism

1. Glyoxalase I; Ni-dependent, EC 4.4.1.5
   (R)-S-Lactoylglutathione ⇌ Reduced glutathione + Methylglyoxal  (cytosol)
   Genes: WP_014683916.1
Subsystem: Calvin cycle/Pentose phosphate pathway

1. HCO3 equilibration reaction, EC 4.2.1.1
   CO2 + H2O ⇌ H+ + Bicarbonate  (cytosol)
   Genes: WP_043802452.1 (can also be spontaneous)
Subsystem: Butanoate metabolism

1. 2-hydroxyhepta-2,4-diene-1,7-dioate isomerase
   2-Hydroxyhepta-2-4-dienedioate ⇌ 2-Oxohept-3-ene-1,7-dioate  (cytosol)
   Genes: WP_014683970.1
2. 2-oxo-hept-3-ene-1,7-dioate hydratase, EC 4.2.1.-
   H2O + 2-Oxohept-3-ene-1,7-dioate → 2,4-Dihydroxyhept-2-enedioate  (cytosol)
   Genes: WP_043800783.1
Subsystem: Tyrosine metabolism

1. Isocitrate dehydrogenase (NAD), EC 1.1.1.41
   Isocitrate + NAD+ ⇌ 2-Oxoglutarate + CO2 + NADH  (cytosol)
   Genes: WP_014684534.1
Subsystem: Citrate cycle (TCA cycle)

1. Potassium transport out via proton antiport
   Potassium [cytosol] + H+ [extracellular space] → H+ [cytosol] + Potassium [extracellular space]
   Genes: WP_014683934.1 or WP_014683935.1 or WP_014683937.1 or WP_014683938.1 or WP_014683939.1 or WP_014683940.1
Subsystem: Channel-type facilitator

1. Laminaribiase
   H2O + Laminaribiose → 2 D-Glucose  (cytosol)
   Genes: WP_014683953.1
2. Laminarinase (extracellular)
   14 H2O + Laminarin (n=30 repeat units, beta -1,3 glc) → 15 Laminaribiose  (extracellular space)
   Genes: WP_014695684.1
Subsystem: Laminarine Metabolism

1. 2C-methyl-D-erythritol 2,4 cyclodiphosphate dehydratase
   2-C-methyl-D-erythritol 2,4-cyclodiphosphate + H+ → 1-hydroxy-2-methyl-2-(E)-butenyl 4-diphosphate + H2O  (cytosol)
   Genes: WP_014684632.1
Subsystem: Polyprenyl Metabolism

1. 2C-methyl-D-erythritol 2,4 cyclodiphosphate dehydratase
   2-C-methyl-D-erythritol 2,4-cyclodiphosphate + NADPH → 1-hydroxy-2-methyl-2-(E)-butenyl 4-diphosphate + H2O + NADP+  (cytosol)
   Genes: WP_014684632.1
Subsystem: Terpenoid backbone biosynthesis

1. Myo Inositol 1 phosphate synthase, EC 5.5.1.4
   D-Glucose 6-phosphate → 1D-myo-Inositol 1-phosphate  (cytosol)
Subsystem: Inositol phosphate metabolism

1. Methylmalonate-semialdehyde dehydrogenase (propanol), EC 1.2.1.87
   CoA + NAD+ + Propanal ⇌ H+ + NADH + Propanoyl-CoA  (cytosol)
   Genes: WP_043800799.1
Subsystem: 1 2 Propanediol Catabolism

1. Methylmalonate-semialdehyde dehydrogenase (malonic semialdehyde), EC 1.2.1.27
   CoA + Malonate semialdehyde + NAD+ → Acetyl-CoA + CO2 + NADH  (cytosol)
   Genes: WP_043800799.1
Subsystem: Inositol Metabolism

1. (S)-Methylmalonate semialdehyde:NAD+ oxidoreductase (CoA-propanoylating), EC 1.2.1.27
   CoA + NAD+ + (S)-Methylmalonate semialdehyde → CO2 + NADH + Propanoyl-CoA  (cytosol)
   Genes: WP_043800799.1
2. Propionyl-CoA carboxylase, EC 6.4.1.3
   ATP + Bicarbonate + Propanoyl-CoA → ADP + H+ + (S)-Methylmalonyl-CoA + Phosphate  (cytosol)
   Genes: WP_014684328.1
Subsystem: Propanoate metabolism

1. MOTS
   Maltoheptaose → Maltooligosyltrehalose  (cytosol)
2. MOTH
   H2O + Maltooligosyltrehalose → Maltopentaose + Trehalose  (cytosol)
   Genes: WP_043802319.1
Subsystem: Sugar Metabolism

1. Ammomnium proton dissociation
   H+ + Ammonia ⇌ Ammonium  (cytosol)
   Genes: none (spontaneous)
Subsystem: Other

1. Purine nucleoside phosphorylase, EC 2.4.2.1
   Phosphate + N Ribosylnicotinamide C11H15N2O5 ⇌ H+ + Nicotinamide + Alpha-D-Ribose 1-phosphate  (cytosol)
   Genes: WP_014684933.1
2. NMN synthetase, EC 2.4.2.12
   H+ + Nicotinamide + 5-Phospho-alpha-D-ribose 1-diphosphate → NMN + Diphosphate  (cytosol)
   Genes: WP_014686076.1
Subsystem: NAD Metabolism

1. Nucleoside-triphosphatase (ATP), EC 3.6.4.9
   ATP + H2O → ADP + H+ + Phosphate  (cytosol)
   Genes: WP_014686051.1 or WP_085961152.1
2. ATP maintenance requirement, EC 3.6.1.15, 3.6.1.3, 3.6.1.5
   ATP + H2O → ADP + H+ + Phosphate  (cytosol)
   Genes: none (spontaneous)
Subsystem: Biomass and maintenance functions

1. Phenylacetic acid transport via outer membrane porin
   Phenylacetic acid [extracellular space] ⇌ Phenylacetic acid [periplasm]
   Genes: WP_014695730.1
Subsystem: Aromatic Acid Breakdown

1. Pyruvate dehydrogenase (lipoamide), EC 1.2.4.1
   H+ + Pyruvate + Lipoamide → CO2 + S-Acetyldihydrolipoamide  (cytosol)
   Genes: WP_014683950.1
2. Pyruvate dehydrogenase (dihydrolipoamide) reversible, EC 2.3.1.12
   CoA + S-Acetyldihydrolipoamide ⇌ Acetyl-CoA + Dihydrolipoamide  (cytosol)
   Genes: WP_014683951.1
Subsystem: Gluconeogenesis

1. Polyphosphate kinase
   ATP + Diphosphate → ADP + Inorganic triphosphate  (cytosol)
   Genes: WP_014686121.1 or WP_085961145.1
2. Polyphosphate kinase
   ATP + Phosphate → ADP + Diphosphate  (cytosol)
   Genes: WP_014686121.1
Subsystem: Respiration

1. 4'-Phosphopantothenate:L-cysteine ligase, EC 6.3.2.5
   D-4'-Phosphopantothenate + ATP + L-Cysteine → N-((R)-4-Phosphopantothenoyl)-L-cysteine + AMP + H+ + Diphosphate  (cytosol)
   Genes: WP_083847287.1
Subsystem: CoA Biosynthesis

1. Pyridoxine oxidase, EC 1.4.3.5
   O2 + Pyridoxine → Hydrogen peroxide + Pyridoxal  (cytosol)
   Genes: WP_014684308.1 or WP_014684619.1
Subsystem: Vitamin B6 metabolism

1. Raffinose transport via ABC system (import)
   ATP [cytosol] + H2O [cytosol] + Raffinose [extracellular space] → ADP [cytosol] + H+ [cytosol] + Phosphate [cytosol] + Raffinose [cytosol]
   Genes: WP_014684928.1 and WP_014695570.1 and WP_050920725.1
Subsystem: ATP-driven transport

1. Raffinose hydrolyzing enzyme, EC 3.2.1.26
   H2O + Raffinose → D-Fructose + Melibiose  (cytosol)
Subsystem: Raffinose Metabolism

1. Ribitol transport in via proton symporter
   H+ [extracellular space] + Ribitol [extracellular space] → H+ [cytosol] + Ribitol [cytosol]
2. Ribitol dehydrogenase, EC 1.1.1.56
   NAD+ + Ribitol ⇌ H+ + NADH + D-Ribulose  (cytosol)
   Genes: WP_014695692.1
Subsystem: Pentose and glucuronate interconversions

1. D sorbitol transport in via proton symport
   H+ [extracellular space] + D-Sorbitol [extracellular space] → H+ [cytosol] + D-Sorbitol [cytosol]
   Genes: WP_083847325.1
Subsystem: Secondary transporters

1. Sucrose phosphate synthase, EC 2.4.1.14
   D-Fructose 6-phosphate + UDPglucose → H+ + Sucrose 6-phosphate + UDP  (cytosol)
   Genes: WP_014695653.1
2. Sucrose-phosphate phosphatase, EC 3.1.3.24
   H2O + Sucrose 6-phosphate → Phosphate + Sucrose  (cytosol)
Subsystem: Glycogen and sucrose metabolism

1. Serine-pyruvate aminotransferase, EC 2.6.1.51
   Pyruvate + L-Serine ⇌ L-Alanine + Hydroxypyruvate  (cytosol)
   Genes: WP_043802064.1
Subsystem: Alanine, aspartate and glutamate metabolism

1. Succinyl-coA reductase (NADPH), EC 1.2.1.76
   H+ + NADPH + Succinyl-CoA ⇌ CoA + NADP+ + Succinic semialdehyde  (cytosol)
   Genes: WP_050920662.1
Subsystem: Oxidoreduction of electron transfer metabolites

1. Hydrogen peroxide reductase (thioredoxin), EC 1.11.1.16
   Hydrogen peroxide + Reduced thioredoxin → 2 H2O + Oxidized thioredoxin  (cytosol)
   Genes: (WP_014684271.1 and WP_043801491.1) or (WP_014685427.1 and WP_043801491.1) or (WP_043801491.1 and WP_043805042.1)
Subsystem: Cofactor and Prosthetic Group Metabolism

1. Tryptophan transaminase, EC 2.6.1.27
   2-Oxoglutarate + L-Tryptophan ⇌ L-Glutamate + Indolepyruvate  (cytosol)
   Genes: WP_014683840.1 or WP_043800972.1 or WP_043801032.1
Subsystem: Tryptophan metabolism

1. UDP-N-acetyl-D-glucosamine 2-epimerase (Hydrolysis), EC 5.1.3.7
   H2O + UDP-N-acetyl-D-glucosamine → N-Acetyl-D-mannosamine + H+ + UDP  (cytosol)
   Genes: WP_043801701.1
Subsystem: Aminosugar metabolism